Glutathione biosynthesis in Parasphingopyxis marina

Class: Sulfur metabolism. Proteins placed by automatic annotation (unreviewed entries).

Sub-pathway: glutathione from L-cysteine and L-glutamate
Step 2 of 2: glutathione synthase (EC 6.3.2.3). Genes: gshB (H6P80_11545, A0A842I0M8)
  gamma-L-glutamyl-L-cysteine + glycine + ATP = glutathione + ADP + phosphate + H(+) [RHEA:13557]
